EMBL GEMs Pseudomonas guangdongensis CCTCC 2012022: Aromatic Acid Breakdown
Organism: Pseudomonas guangdongensis CCTCC 2012022
3 reactions and 4 genes.
The model file names no subsystems; reactions are grouped by the subsystem or pathway that their identifiers have in BiGG, VMH, KEGG or MetaCyc, so a group may be only a fragment of its pathway.

reaction | equation | compartment | EC | gene rule | PMID
HPA permease | H+ [periplasm] + 3 Hydroxyphenylacetic acid [periplasm] => H+ [cytosol] + 3 Hydroxyphenylacetic acid [cytosol] | several | - | - | -
HPA monooxygenase | H+ + NADH + O2 + 3 Hydroxyphenylacetic acid => H2O + NAD+ + 3-4-Dihydroxyphenylacetate | cytosol | 1.14.14.9 | WP_090211790.1 and WP_090211863.1 | -
Phenylacetic acid transport via outer membrane porin | Phenylacetic acid [extracellular space] <=> Phenylacetic acid [periplasm] | several | - | WP_090212015.1 or WP_090213943.1 | -

Genes: WP_090211790.1, WP_090211863.1, WP_090212015.1, WP_090213943.1